Pathway: Glycerophospholipid metabolism - Vibrio diabolicus
KEGG pathway vdb00564
Organism: Vibrio diabolicus (Prokaryotes > Bacteria > other Gammaproteobacteria > Vibrio)
Derived from the reference map by orthology, which does not show that the pathway is active here.
Class: Metabolism > Lipid metabolism

## Phosphatidylethanolamine (PE) biosynthesis, PA => PS => PE (module M00093, complete in this genome)
Step 1: Phosphatidate => CDP-diacylglycerol. CTP + Phosphatidate <=> Diphosphate + CDP-diacylglycerol (R01799, EC 2.7.7.41). Catalysed by phosphatidate cytidylyltransferase: AL552_20155.
Step 2: CDP-diacylglycerol => Phosphatidylserine. CDP-diacylglycerol + L-Serine <=> CMP + Phosphatidylserine (R01800, EC 2.7.8.8). Catalysed by CDP-diacylglycerol---serine O-phosphatidyltransferase: AL552_23540.
Step 3: Phosphatidylserine => Phosphatidylethanolamine. Phosphatidylserine <=> Phosphatidylethanolamine + CO2 (R02055, EC 4.1.1.65). Catalysed by phosphatidylserine decarboxylase: psd (AL552_23020).

## Further reactions
1,2-Diacyl-sn-glycerol => Phosphatidate. ATP + 1,2-Diacyl-sn-glycerol <=> ADP + Phosphatidate (R02240, EC 2.7.1.107). Catalysed by diacylglycerol kinase (ATP): AL552_05080, AL552_09330.
Phosphatidylcholine => 1-Acyl-sn-glycero-3-phosphocholine. Phosphatidylcholine + H2O <=> 1-Acyl-sn-glycero-3-phosphocholine + Fatty acid (R01315, EC 3.1.1.4). Catalysed by phospholipase A1/A2: AL552_06650.
Phosphatidylcholine => 2-Acyl-sn-glycero-3-phosphocholine. Phosphatidylcholine + H2O <=> 2-Acyl-sn-glycero-3-phosphocholine + Fatty acid (R01316, EC 3.1.1.32). Catalysed by phospholipase A1/A2: AL552_06650.
sn-Glycero-3-phosphocholine => sn-Glycerol 3-phosphate + Choline. sn-Glycero-3-phosphocholine + H2O <=> Choline + sn-Glycerol 3-phosphate (R01030, EC 3.1.4.46). Catalysed by glycerophosphoryl diester phosphodiesterase: AL552_02535, AL552_20550.
sn-Glycerol 3-phosphate <=> Glycerone phosphate. sn-Glycerol 3-phosphate + NAD+ <=> Glycerone phosphate + NADH + H+ (R00842, EC 1.1.1.94). Catalysed by glycerol-3-phosphate dehydrogenase (NAD(P)+): AL552_23050.
1-Acyl-sn-glycerol 3-phosphate => Phosphatidate. Phosphatidate + CoA <=> 1-Acyl-sn-glycerol 3-phosphate + Acyl-CoA (R02241, EC 2.3.1.51). Catalysed by 1-acyl-sn-glycerol-3-phosphate acyltransferase: AL552_22090.
sn-Glycerol 3-phosphate <=> Glycerone phosphate. sn-Glycerol 3-phosphate + NADP+ <=> Glycerone phosphate + NADPH + H+ (R00844, EC 1.1.1.94). Catalysed by glycerol-3-phosphate dehydrogenase (NAD(P)+): AL552_23050.
sn-Glycerol 3-phosphate <=> Glycerone phosphate. sn-Glycerol 3-phosphate + FAD <=> Glycerone phosphate + FADH2 (R00848, EC 1.1.5.3). Catalysed by glycerol-3-phosphate dehydrogenase: AL552_20580.
sn-Glycerol 3-phosphate => 1-Acyl-sn-glycerol 3-phosphate. sn-Glycerol 3-phosphate + Acyl-CoA <=> 1-Acyl-sn-glycerol 3-phosphate + CoA (R00851, EC 2.3.1.15). Catalysed by glycerol-3-phosphate O-acyltransferase: AL552_23785.
sn-Glycerol 3-phosphate => 1-Acyl-sn-glycerol 3-phosphate. Acyl phosphate + sn-Glycerol 3-phosphate <=> 1-Acyl-sn-glycerol 3-phosphate + Orthophosphate (R12241, EC 2.3.1.275). Catalysed by acyl phosphate:glycerol-3-phosphate acyltransferase: AL552_10340.
Phosphatidylserine => 2-Acyl-sn-glycero-3-phosphoserine. Phosphatidylserine + H2O <=> 2-Acyl-sn-glycero-3-phosphoserine + Fatty acid (R04034, EC 3.1.1.32). Catalysed by phospholipase A1/A2: AL552_06650.
Ethanolamine <=> Acetaldehyde. Ethanolamine <=> Acetaldehyde + Ammonia (R00749, EC 4.3.1.7). Catalysed by ethanolamine ammonia-lyase large subunit: AL552_01820.
Phosphatidylethanolamine => 1-Acyl-sn-glycero-3-phosphoethanolamine. Phosphatidylethanolamine + H2O <=> 1-Acyl-sn-glycero-3-phosphoethanolamine + Fatty acid (R02053, EC 3.1.1.4). Catalysed by phospholipase A1/A2: AL552_06650.
sn-Glycero-3-phosphoethanolamine => Ethanolamine + sn-Glycerol 3-phosphate. sn-Glycero-3-phosphoethanolamine + H2O <=> Ethanolamine + sn-Glycerol 3-phosphate (R01470, EC 3.1.4.46). Catalysed by glycerophosphoryl diester phosphodiesterase: AL552_02535, AL552_20550.
Phosphatidylethanolamine => 2-Acyl-sn-glycero-3-phosphoethanolamine. Phosphatidylethanolamine + H2O <=> 2-Acyl-sn-glycero-3-phosphoethanolamine + Fatty acid (R02054, EC 3.1.1.32). Catalysed by phospholipase A1/A2: AL552_06650.
CDP-diacylglycerol => Phosphatidylglycerophosphate. CDP-diacylglycerol + sn-Glycerol 3-phosphate <=> CMP + Phosphatidylglycerophosphate (R01801, EC 2.7.8.5). Catalysed by CDP-diacylglycerol---glycerol-3-phosphate 3-phosphatidyltransferase: pgsA (AL552_18395).
Phosphatidylglycerophosphate => Phosphatidylglycerol. Phosphatidylglycerophosphate + H2O <=> Phosphatidylglycerol + Orthophosphate (R02029, EC 3.1.3.27). Catalysed by phosphatidylglycerophosphatase A: AL552_11730; phosphatidylglycerophosphatase B: AL552_02655.
Phosphatidylglycerol => Cardiolipin. 2 Phosphatidylglycerol <=> Cardiolipin + Glycerol (R07390, EC 2.7.8.-). Catalysed by cardiolipin synthase A/B: cls (AL552_14190).
Phosphatidylglycerol => Cardiolipin. Phosphatidylglycerol + Phosphatidylethanolamine <=> Cardiolipin + Ethanolamine (R11062, EC 2.7.8.-). Catalysed by cardiolipin synthase C: AL552_01610.

## Other genes on the map
AL552_23915: lysophospholipase [K01048; EC 3.1.1.5]

## Modules complete in this genome
Phosphatidylethanolamine (PE) biosynthesis, PA => PS => PE (M00093)
